UDP-alpha-D-xylose biosynthesis in Amphilophus citrinellus

Class: Nucleotide-sugar biosynthesis. Proteins placed by automatic annotation (unreviewed entries).

Sub-pathway: UDP-alpha-D-xylose from UDP-alpha-D-glucuronate
Step 1 of 1: UDP-glucuronate decarboxylase (EC 4.1.1.35). Genes: ENSACIG00000022771.1 (A0A3Q0TBG6)
  UDP-alpha-D-glucuronate + H(+) = UDP-alpha-D-xylose + CO2 [RHEA:23916]
